Acetyl-CoA biosynthesis in Frigidibacter mobilis

Class: Metabolic intermediate biosynthesis. Proteins placed by automatic annotation (unreviewed entries).

Sub-pathway: acetyl-CoA from acetate
Step 1 of 2: acetate kinase (EC 2.7.2.1). Genes: ackA (AKL17_1101, A0A159Z0N3)
  acetate + ATP = acetyl phosphate + ADP [RHEA:11352]
